A KEGG organism pathway
Organism: Rhopilema esculentum (Eukaryotes > Animals > other Eumetazoa > Cnidarians)
The steps and any description are KEGG's general ones. This genome's genes are matched to them by orthology.
Only part of this genome's gene assignments is listed here.

## Interactions and regulation (reference wiring, genes placed by orthology)
135685152 [PEX1] is linked to 135684942 [PEX6] (relation type not given).
135688719 [PEX13] is linked to 135688025 [PEX14] (relation type not given).
135688234 [PEX5] is linked to 135688025 [PEX14] (relation type not given).

## Genes
135680916: isocitrate dehydrogenase [NADP] cytoplasmic-like [K00031; EC 1.1.1.42]
135687366: uncharacterized protein LOC135687366 [K00031; EC 1.1.1.42]
135683134: xanthine dehydrogenase-like [K00106; EC 1.17.1.4, 1.17.3.2]
135683135: xanthine dehydrogenase-like isoform X1 [K00106; EC 1.17.1.4, 1.17.3.2]
135683136: xanthine dehydrogenase-like isoform X1 [K00106; EC 1.17.1.4, 1.17.3.2]
135683879: xanthine dehydrogenase-like [K00106; EC 1.17.1.4, 1.17.3.2]
135692714: uncharacterized protein LOC135692714 isoform X1 [K00106; EC 1.17.1.4, 1.17.3.2]
135692715: uncharacterized protein LOC135692715 isoform X1 [K00106; EC 1.17.1.4, 1.17.3.2]
135696201: xanthine dehydrogenase/oxidase-like isoform X1 [K00106; EC 1.17.1.4, 1.17.3.2]
135683251: uncharacterized protein LOC135683251 [K00232; EC 1.3.3.6]
135683540: peroxisomal acyl-coenzyme A oxidase 3-like [K00232; EC 1.3.3.6]
135683541: peroxisomal acyl-coenzyme A oxidase 3-like [K00232; EC 1.3.3.6]
135683416: D-aspartate oxidase-like [K00272; EC 1.4.3.1]
135683804: D-aspartate oxidase-like [K00272; EC 1.4.3.1]
135683805: D-aspartate oxidase-like [K00272; EC 1.4.3.1]
135683803: D-aspartate oxidase-like [K00273; EC 1.4.3.3]
135683811: peroxisomal sarcosine oxidase-like [K00306; EC 1.5.3.1, 1.5.3.7]
135683994: peroxisomal sarcosine oxidase-like isoform X1 [K00306; EC 1.5.3.1, 1.5.3.7]
135686619: phytanoyl-CoA dioxygenase, peroxisomal-like [K00477; EC 1.14.11.18]
135681333: carnitine O-acetyltransferase-like isoform X1 [K00624; EC 2.3.1.7]
135693849: carnitine O-acetyltransferase-like isoform X1 [K00624; EC 2.3.1.7]
135688857: dihydroxyacetone phosphate acyltransferase-like [K00649; EC 2.3.1.42]
135680732: bile acid-CoA:amino acid N-acyltransferase-like [K00659; EC 2.3.1.65, 3.1.2.27, 3.1.2.2]
135680733: bile acid-CoA:amino acid N-acyltransferase-like [K00659; EC 2.3.1.65, 3.1.2.27, 3.1.2.2]
135684962: acyl-coenzyme A amino acid N-acyltransferase 2-like [K00659; EC 2.3.1.65, 3.1.2.27, 3.1.2.2]
135696659: acyl-coenzyme A amino acid N-acyltransferase 2-like [K00659; EC 2.3.1.65, 3.1.2.27, 3.1.2.2]
135696660: bile acid-CoA:amino acid N-acyltransferase-like [K00659; EC 2.3.1.65, 3.1.2.27, 3.1.2.2]
135696661: bile acid-CoA:amino acid N-acyltransferase-like [K00659; EC 2.3.1.65, 3.1.2.27, 3.1.2.2]
135696663: bile acid-CoA:amino acid N-acyltransferase-like [K00659; EC 2.3.1.65, 3.1.2.27, 3.1.2.2]
135696664: bile acid-CoA:amino acid N-acyltransferase-like [K00659; EC 2.3.1.65, 3.1.2.27, 3.1.2.2]
135696665: bile acid-CoA:amino acid N-acyltransferase-like [K00659; EC 2.3.1.65, 3.1.2.27, 3.1.2.2]
135696678: bile acid-CoA:amino acid N-acyltransferase-like [K00659; EC 2.3.1.65, 3.1.2.27, 3.1.2.2]
135696824: bile acid-CoA:amino acid N-acyltransferase-like isoform X2 [K00659; EC 2.3.1.65, 3.1.2.27, 3.1.2.2]
135681082: LOW QUALITY PROTEIN: alkyldihydroxyacetonephosphate synthase, peroxisomal-like [K00803; EC 2.5.1.26]
135683090: mevalonate kinase-like [K00869; EC 2.7.1.36]
135685043: malonyl-CoA decarboxylase, mitochondrial-like [K01578; EC 4.1.1.9]
135690095: hydroxymethylglutaryl-CoA lyase, mitochondrial-like [K01640; EC 4.1.3.4]
135687085: LOW QUALITY PROTEIN: alpha-methylacyl-CoA racemase-like [K01796; EC 5.1.99.4]
135684389: long-chain-fatty-acid--CoA ligase 4-like [K01897; EC 6.2.1.3]
135685815: long-chain-fatty-acid--CoA ligase 5-like [K01897; EC 6.2.1.3]
135687047: NAD-capped RNA hydrolase NUDT12-like [K03426; EC 3.6.1.22]
135687294: NAD-capped RNA hydrolase NUDT12-like [K03426; EC 3.6.1.22]
135681695: catalase-like isoform X1 [K03781; EC 1.11.1.6]
135681162: superoxide dismutase [Mn/Fe]-like [K04564; EC 1.15.1.1]
135681956: superoxide dismutase [Mn], mitochondrial-like [K04564; EC 1.15.1.1]
135685788: uncharacterized protein LOC135685788 [K04565; EC 1.15.1.1]
135692426: uncharacterized protein LOC135692426 [K04565; EC 1.15.1.1]
135692579: ATP-binding cassette sub-family D member 2-like [K05676; EC 7.6.2.4]
135695078: ATP-binding cassette sub-family D member 3-like [K05677; EC 7.6.2.4]
135680938: LOW QUALITY PROTEIN: lysosomal cobalamin transporter ABCD4-like [K05678; EC 7.6.2.8]
135682408: peroxisomal carnitine O-octanoyltransferase-like [K05940; EC 2.3.1.137]
135688602: peroxin-2 [K06664; EC 2.3.2.27, 2.3.2.36]
135682409: peroxisomal trans-2-enoyl-CoA reductase-like [K07753; EC 1.3.1.38]
135685731: sterol carrier protein 2-like isoform X1 [K08764; EC 2.3.1.176]
135694406: sterol carrier protein 2-like isoform X1 [K08764; EC 2.3.1.176]
135691336: dehydrogenase/reductase SDR family member 4 [K11147; EC 1.1.-.-]
135681581: peroxiredoxin-5, mitochondrial-like [K11187; EC 1.11.1.24]
135685696: 2-Hydroxyacid oxidase 1-like [K11517; EC 1.1.3.15]
135694135: 2-Hydroxyacid oxidase 1-like [K11517; EC 1.1.3.15]
135691295: 2-hydroxyacyl-CoA lyase 1-like [K12261; EC 4.1.2.63]
135683909: peroxisomal multifunctional enzyme type 2-like [K12405; EC 1.1.1.-, 4.2.1.107, 4.2.1.119]
135683911: peroxisomal multifunctional enzyme type 2-like [K12405; EC 1.1.1.-, 4.2.1.107, 4.2.1.119]
135695207: delta(3,5)-Delta(2,4)-dienoyl-CoA isomerase, mitochondrial-like [K12663; EC 5.3.3.21]
135691423: enoyl-CoA delta isomerase 2-like [K13239; EC 5.3.3.8]
135683698: nitric oxide synthase, inducible-like [K13241; EC 1.14.13.39]
135688327: phosphomevalonate kinase-like [K13273; EC 2.7.4.2]
135694740: peroxiredoxin-1-like [K13279; EC 1.11.1.24]
135684329: peroxin-16 [K13335]
135695451: peroxisomal biogenesis factor 3-like [K13336]
135684382: peroxin-19 [K13337]
135685152: peroxisomal ATPase PEX1-like [K13338; EC 3.6.4.-]
135684942: peroxisomal ATPase PEX6-like [K13339; EC 3.6.4.-]
135688234: peroxisomal targeting signal 1 receptor-like isoform X1 [K13342]
135688025: peroxisomal membrane protein PEX14-like [K13343]
135688719: peroxin-13 [K13344]
135681417: peroxin-12 [K13345]
135688238: peroxin-10 [K13346; EC 2.3.2.27]
135693930: peroxin-11A [K13351]
135683558: peroxin-11C [K13353]
135692216: solute carrier family 25 (peroxisomal adenine nucleotide transporter), member 17 [K13354]
135693926: acyl-coenzyme A diphosphatase NUDT19-like [K13355; EC 3.6.1.77]
135695731: fatty acyl-CoA reductase 1-like [K13356; EC 1.2.1.84]
135691072: peroxisomal coenzyme A diphosphatase NUDT7-like [K17879; EC 3.6.1.77]

This pathway is Peroxisome - Rhopilema esculentum.
KEGG pathway res04146
Class: Cellular Processes > Transport and catabolism
